# Protein homeostasis > ubiquitin-proteasome system > ubiquitin-fold protein conjugation > Cullin-based ubiquitylation complexes > SKP1-CUL1-FBX (SCF) E3 ubiquitin ligase complexes > UBQ-E2-recruiting component RBX1

Organism: Zea mays
Source: MapMan bin assignment (PLAZA 5.0)

Genes assigned to this bin (3):
- LOC100192928 (uncharacterized LOC100192928)
- LOC103634739 (RING-box protein 1-like)
- LOC103649912 (RING-box protein 1a)

Identifier: 19.2.2.8.1.3
Parent bin: Protein homeostasis > ubiquitin-proteasome system > ubiquitin-fold protein conjugation > Cullin-based ubiquitylation complexes > SKP1-CUL1-FBX (SCF) E3 ubiquitin ligase complexes
